Ether lipid metabolism - Xanthomonas translucens pv. undulosa
KEGG pathway xtn00565
Organism: Xanthomonas translucens pv. undulosa (Prokaryotes > Bacteria > other Gammaproteobacteria > Xanthomonas)
The steps and any description are KEGG's general ones. This genome's genes are matched to them by orthology.
Class: Metabolism > Lipid metabolism

## Reactions
* O-1-Alk-1-enyl-2-acyl-sn-glycero-3-phosphoethanolamine => 1-(1-Alkenyl)-sn-glycero-3-phosphoethanolamine. O-1-Alk-1-enyl-2-acyl-sn-glycero-3-phosphoethanolamine + H2O <=> 1-(1-Alkenyl)-sn-glycero-3-phosphoethanolamine + Carboxylate (R07379, EC 3.1.1.4). Catalysed by phospholipase A1/A2: FD63_08365.
* O-1-Alk-1-enyl-2-acyl-sn-glycero-3-phosphoethanolamine => 1-Alkenyl-2-acylglycerol. O-1-Alk-1-enyl-2-acyl-sn-glycero-3-phosphoethanolamine + H2O <=> 1-Alkenyl-2-acylglycerol + Ethanolamine phosphate (R07381, EC 3.1.4.3). Catalysed by phospholipase C: FD63_03635, FD63_14595.
* 1-Radyl-2-acyl-sn-glycero-3-phosphocholine => 1-Organyl-2-lyso-sn-glycero-3-phosphocholine. 1-Radyl-2-acyl-sn-glycero-3-phosphocholine + H2O <=> 1-Organyl-2-lyso-sn-glycero-3-phosphocholine + Carboxylate (R07387, EC 3.1.1.4). Catalysed by phospholipase A1/A2: FD63_08365.
